Valine, leucine and isoleucine degradation - Aquibium oceanicum
KEGG pathway meso00280
Organism: Aquibium oceanicum (Prokaryotes > Bacteria > Alphaproteobacteria > Aquibium)
Genes are placed on KEGG's reference pathway by orthology. The organism may not use every step.
Only part of this genome's gene assignments is listed here.
Class: Metabolism > Amino acid metabolism

[Propanoyl-CoA metabolism, propanoyl-CoA => succinyl-CoA (module M00741, complete in this genome)]
1. Propanoyl-CoA => (S)-Methylmalonyl-CoA. ATP + Propanoyl-CoA + HCO3- <=> ADP + Orthophosphate + (S)-Methylmalonyl-CoA (R01859, EC 6.4.1.3). Catalysed by propionyl-CoA carboxylase alpha subunit: BSQ44_14045; propionyl-CoA carboxylase beta subunit: BSQ44_14115.
2. (S)-Methylmalonyl-CoA <=> (R)-Methylmalonyl-CoA. (R)-Methylmalonyl-CoA <=> (S)-Methylmalonyl-CoA (R02765, EC 5.1.99.1). Catalysed by methylmalonyl-CoA/ethylmalonyl-CoA epimerase: BSQ44_12540.
3. (R)-Methylmalonyl-CoA <=> Succinyl-CoA (R00833, EC 5.4.99.2). Catalysed by methylmalonyl-CoA mutase: BSQ44_08995, BSQ44_09000.

[Leucine degradation, leucine => acetoacetate + acetyl-CoA (module M00036, partly present)]
1. L-Leucine <=> 4-Methyl-2-oxopentanoate. L-Leucine + 2-Oxoglutarate <=> 4-Methyl-2-oxopentanoate + L-Glutamate (R01090, EC 2.6.1.42). Catalysed by branched-chain amino acid aminotransferase: BSQ44_09025, BSQ44_18285, BSQ44_18535.
2. 4-Methyl-2-oxopentanoate + Enzyme N6-(lipoyl)lysine => [Dihydrolipoyllysine-residue (2-methylpropanoyl)transferase] S-(3-methylbutanoyl)dihydrolipoyllysine. 4-Methyl-2-oxopentanoate + Thiamin diphosphate <=> 3-Methyl-1-hydroxybutyl-ThPP + CO2 (R07601, EC 1.2.4.4). Catalysed by 2-oxoisovalerate dehydrogenase E1 component subunit beta: BSQ44_21030. Then: 3-Methyl-1-hydroxybutyl-ThPP + Enzyme N6-(lipoyl)lysine <=> [Dihydrolipoyllysine-residue (2-methylpropanoyl)transferase] S-(3-methylbutanoyl)dihydrolipoyllysine + Thiamin diphosphate (R07602, EC 1.2.4.4). Catalysed by 2-oxoisovalerate dehydrogenase E1 component subunit beta: BSQ44_21030.
3. [Dihydrolipoyllysine-residue (2-methylpropanoyl)transferase] S-(3-methylbutanoyl)dihydrolipoyllysine => 3-Methylbutanoyl-CoA + Enzyme N6-(dihydrolipoyl)lysine. 3-Methylbutanoyl-CoA + Enzyme N6-(dihydrolipoyl)lysine <=> CoA + [Dihydrolipoyllysine-residue (2-methylpropanoyl)transferase] S-(3-methylbutanoyl)dihydrolipoyllysine (R04097, EC 2.3.1.168). Catalysed by 2-oxoisovalerate dehydrogenase E2 component (dihydrolipoyl transacylase): BSQ44_21035.
4. Enzyme N6-(dihydrolipoyl)lysine => Enzyme N6-(lipoyl)lysine. Enzyme N6-(dihydrolipoyl)lysine + NAD+ <=> Enzyme N6-(lipoyl)lysine + NADH + H+ (R07618, EC 1.8.1.4). Catalysed by dihydrolipoyl dehydrogenase: BSQ44_00920, BSQ44_15295, BSQ44_21040.
5. From the product of step 3: 3-Methylbutanoyl-CoA => 3-Methylcrotonyl-CoA. 3-Methylbutanoyl-CoA + FAD <=> 3-Methylcrotonyl-CoA + FADH2 (R04095, EC 1.3.8.7). Catalysed by acyl-CoA dehydrogenase: BSQ44_04120, BSQ44_04265, BSQ44_04445, BSQ44_12035, BSQ44_21950, BSQ44_22230, BSQ44_22640.
6. 3-Methylcrotonyl-CoA => 3-Methylglutaconyl-CoA. ATP + 3-Methylcrotonyl-CoA + HCO3- <=> ADP + Orthophosphate + 3-Methylglutaconyl-CoA (R04138, EC 6.4.1.4). Catalysed by 3-methylcrotonyl-CoA carboxylase alpha subunit: BSQ44_09360.
7. 3-Methylglutaconyl-CoA <=> (S)-3-Hydroxy-3-methylglutaryl-CoA. Reaction R02085.
8. (S)-3-Hydroxy-3-methylglutaryl-CoA => Acetoacetate. (S)-3-Hydroxy-3-methylglutaryl-CoA <=> Acetyl-CoA + Acetoacetate (R01360, EC 4.1.3.4). Catalysed by hydroxymethylglutaryl-CoA lyase: BSQ44_21935.

[Further reactions]
- L-Leucine <=> 4-Methyl-2-oxopentanoate. L-Leucine + H2O + NAD+ <=> 4-Methyl-2-oxopentanoate + Ammonia + NADH + H+ (R01088, EC 1.4.1.9). Catalysed by leucine dehydrogenase: BSQ44_00740.
- 3-Methyl-2-oxobutanoic acid + Thiamin diphosphate => 2-Methyl-1-hydroxypropyl-ThPP. 3-Methyl-2-oxobutanoic acid + Thiamin diphosphate <=> 2-Methyl-1-hydroxypropyl-ThPP + CO2 (R07599, EC 1.2.4.4). Catalysed by 2-oxoisovalerate dehydrogenase E1 component subunit beta: BSQ44_21030.
- 2-Methyl-1-hydroxypropyl-ThPP + Enzyme N6-(lipoyl)lysine <=> [Dihydrolipoyllysine-residue (2-methylpropanoyl)transferase] S-(2-methylpropanoyl)dihydrolipoyllysine + Thiamin diphosphate (R07600, EC 1.2.4.4). Catalysed by 2-oxoisovalerate dehydrogenase E1 component subunit beta: BSQ44_21030.
- (S)-3-Methyl-2-oxopentanoic acid + Thiamin diphosphate => 2-Methyl-1-hydroxybutyl-ThPP. (S)-3-Methyl-2-oxopentanoic acid + Thiamin diphosphate <=> 2-Methyl-1-hydroxybutyl-ThPP + CO2 (R07603, EC 1.2.4.4). Catalysed by 2-oxoisovalerate dehydrogenase E1 component subunit beta: BSQ44_21030.
- Enzyme N6-(lipoyl)lysine + 2-Methyl-1-hydroxybutyl-ThPP => [Dihydrolipoyllysine-residue (2-methylpropanoyl)transferase] S-(2-methylbutanoyl)dihydrolipoyllysine + Thiamin diphosphate. 2-Methyl-1-hydroxybutyl-ThPP + Enzyme N6-(lipoyl)lysine <=> [Dihydrolipoyllysine-residue (2-methylpropanoyl)transferase] S-(2-methylbutanoyl)dihydrolipoyllysine + Thiamin diphosphate (R07604, EC 1.2.4.4). Catalysed by 2-oxoisovalerate dehydrogenase E1 component subunit beta: BSQ44_21030.
- [Dihydrolipoyllysine-residue (2-methylpropanoyl)transferase] S-(2-methylbutanoyl)dihydrolipoyllysine => (S)-2-Methylbutanoyl-CoA + Enzyme N6-(dihydrolipoyl)lysine. (S)-2-Methylbutanoyl-CoA + Enzyme N6-(dihydrolipoyl)lysine <=> CoA + [Dihydrolipoyllysine-residue (2-methylpropanoyl)transferase] S-(2-methylbutanoyl)dihydrolipoyllysine (R03174, EC 2.3.1.168). Catalysed by 2-oxoisovalerate dehydrogenase E2 component (dihydrolipoyl transacylase): BSQ44_21035.
- (S)-2-Methylbutanoyl-CoA => 2-Methylbut-2-enoyl-CoA. (S)-2-Methylbutanoyl-CoA + Acceptor <=> 2-Methylbut-2-enoyl-CoA + Reduced acceptor (R03172, EC 1.3.8.7). Catalysed by acyl-CoA dehydrogenase: BSQ44_04120, BSQ44_04265, BSQ44_04445, BSQ44_12035, BSQ44_21950, BSQ44_22230, BSQ44_22640.
- 2-Methylbut-2-enoyl-CoA => (2S,3S)-3-Hydroxy-2-methylbutanoyl-CoA. (2S,3S)-3-Hydroxy-2-methylbutanoyl-CoA <=> 2-Methylbut-2-enoyl-CoA + H2O (R04204, EC 4.2.1.17). Catalysed by enoyl-CoA hydratase: BSQ44_03705; 3-hydroxyacyl-CoA dehydrogenase / enoyl-CoA hydratase / 3-hydroxybutyryl-CoA epimerase: BSQ44_20340.
- (2S,3S)-3-Hydroxy-2-methylbutanoyl-CoA <=> 2-Methylacetoacetyl-CoA. (2S,3S)-3-Hydroxy-2-methylbutanoyl-CoA + NAD+ <=> 2-Methylacetoacetyl-CoA + NADH + H+ (R04203, EC 1.1.1.35). Catalysed by 3-hydroxyacyl-CoA dehydrogenase / enoyl-CoA hydratase / 3-hydroxybutyryl-CoA epimerase: BSQ44_20340.
- 2-Methylacetoacetyl-CoA => Propanoyl-CoA + Acetyl-CoA. Propanoyl-CoA + Acetyl-CoA <=> CoA + 2-Methylacetoacetyl-CoA (R00927, EC 2.3.1.16). Catalysed by acetyl-CoA acyltransferase: BSQ44_18815.
- Acetyl-CoA <=> Acetoacetyl-CoA. 2 Acetyl-CoA <=> CoA + Acetoacetyl-CoA (R00238, EC 2.3.1.16, 2.3.1.9). Catalysed by acetyl-CoA C-acetyltransferase: BSQ44_08950, BSQ44_18815, BSQ44_20350, BSQ44_21890, BSQ44_25095.
- [Dihydrolipoyllysine-residue (2-methylpropanoyl)transferase] S-(2-methylpropanoyl)dihydrolipoyllysine => 2-Methylpropanoyl-CoA + Enzyme N6-(dihydrolipoyl)lysine. 2-Methylpropanoyl-CoA + Enzyme N6-(dihydrolipoyl)lysine <=> CoA + [Dihydrolipoyllysine-residue (2-methylpropanoyl)transferase] S-(2-methylpropanoyl)dihydrolipoyllysine (R02662, EC 2.3.1.168). Catalysed by 2-oxoisovalerate dehydrogenase E2 component (dihydrolipoyl transacylase): BSQ44_21035.
- 2-Methylpropanoyl-CoA => 2-Methylprop-2-enoyl-CoA. 2-Methylpropanoyl-CoA + Acceptor <=> 2-Methylprop-2-enoyl-CoA + Reduced acceptor (R02661, EC 1.3.8.7). Catalysed by acyl-CoA dehydrogenase: BSQ44_04120, BSQ44_04265, BSQ44_04445, BSQ44_12035, BSQ44_21950, BSQ44_22230, BSQ44_22640.
- 2-Methylprop-2-enoyl-CoA => (S)-3-Hydroxyisobutyryl-CoA. 2-Methylprop-2-enoyl-CoA + H2O <=> (S)-3-Hydroxyisobutyryl-CoA (R04224, EC 4.2.1.17). Catalysed by enoyl-CoA hydratase: BSQ44_03705; 3-hydroxyacyl-CoA dehydrogenase / enoyl-CoA hydratase / 3-hydroxybutyryl-CoA epimerase: BSQ44_20340.
- (S)-Methylmalonate semialdehyde => Methylmalonate. (S)-Methylmalonate semialdehyde + NAD+ + H2O <=> Methylmalonate + NADH + H+ (R03869, EC 1.2.1.3). Catalysed by aldehyde dehydrogenase (NAD+): BSQ44_02935, BSQ44_04965, BSQ44_07685, BSQ44_09725, BSQ44_09820, BSQ44_19525.
- Methylmalonate => (R)-Methylmalonyl-CoA. Methylmalonate + CoA + ATP <=> (R)-Methylmalonyl-CoA + AMP + Diphosphate (R03383, EC 6.2.1.-). Catalysed by malonyl-CoA/methylmalonyl-CoA synthetase: BSQ44_03250.
- 3-Methylcrotonyl-CoA <=> 3-Hydroxyisovaleryl-CoA. 3-Hydroxyisovaleryl-CoA <=> 3-Methylcrotonyl-CoA + H2O (R04137, EC 4.2.1.17). Catalysed by enoyl-CoA hydratase: BSQ44_03705; 3-hydroxyacyl-CoA dehydrogenase / enoyl-CoA hydratase / 3-hydroxybutyryl-CoA epimerase: BSQ44_20340.
- Acetoacetate => Acetoacetyl-CoA. ATP + Acetoacetate + CoA <=> AMP + Diphosphate + Acetoacetyl-CoA (R01357, EC 6.2.1.16). Catalysed by acetoacetyl-CoA synthetase: BSQ44_17680, BSQ44_19395.
- L-Valine <=> 3-Methyl-2-oxobutanoic acid. L-Valine + 2-Oxoglutarate <=> 3-Methyl-2-oxobutanoic acid + L-Glutamate (R01214, EC 2.6.1.42). Catalysed by branched-chain amino acid aminotransferase: BSQ44_09025, BSQ44_18285, BSQ44_18535.
- L-Valine <=> 3-Methyl-2-oxobutanoic acid. L-Valine + H2O + NAD+ <=> 3-Methyl-2-oxobutanoic acid + Ammonia + NADH + H+ (R01434, EC 1.4.1.9). Catalysed by leucine dehydrogenase: BSQ44_00740.
- 2-Methyl-3-oxopropanoate => Propanoyl-CoA. 2-Methyl-3-oxopropanoate + CoA + NAD+ <=> Propanoyl-CoA + CO2 + NADH + H+ (R00922, EC 1.2.1.27). Catalysed by malonate-semialdehyde dehydrogenase (acetylating) / methylmalonate-semialdehyde dehydrogenase: BSQ44_00360.
- L-Isoleucine <=> (S)-3-Methyl-2-oxopentanoic acid. L-Isoleucine + 2-Oxoglutarate <=> (S)-3-Methyl-2-oxopentanoic acid + L-Glutamate (R02199, EC 2.6.1.42). Catalysed by branched-chain amino acid aminotransferase: BSQ44_09025, BSQ44_18285, BSQ44_18535.

[Modules complete in this genome]
- Propanoyl-CoA metabolism, propanoyl-CoA => succinyl-CoA (M00741)
